L-histidine degradation into L-glutamate in Mycetocola zhadangensis

Class: Amino-acid degradation. Proteins placed by automatic annotation (unreviewed entries).

Sub-pathway: N-formimidoyl-L-glutamate from L-histidine
Step 1 of 3: histidine ammonia-lyase (EC 4.3.1.3). Genes: hutH (D9V28_10235, A0A3L7J294)
  L-histidine = trans-urocanate + NH4(+) [RHEA:21232]
Step 2 of 3: urocanate hydratase (EC 4.2.1.49). Genes: hutU (D9V28_10230, A0A3L7J1U7)
  4-imidazolone-5-propanoate = trans-urocanate + H2O [RHEA:13101]
Step 3 of 3: imidazolonepropionase (EC 3.5.2.7). Genes: hutI (D9V28_10225, A0A3L7J1Y9)
  4-imidazolone-5-propanoate + H2O = N-formimidoyl-L-glutamate [RHEA:23660]
